One subsystem of 236753.3 (emmamglass/ProbioticsAndWomensHealth), a genome-scale metabolic model of Fastidiosipila sanguinis: 15 reactions and 23 genes.
The model file names no subsystems; reactions are grouped by the subsystem or pathway that their identifiers have in BiGG, VMH, KEGG or MetaCyc, so a group may be only a fragment of its pathway.
Identifiers like fsa:C5Q98_05595 are KEGG genes, often of other species, which seem to stand in for this genome's matching genes.

reaction | equation | compartment | EC | gene rule | PMID
D-Glucoside glucohydrolase | D-Glucoside + H2O <=> ROH + D-Glucose | cytosol | 3.2.1.21 | fsa:C5Q98_05595 or fsa:C5Q98_06895 or fsa:C5Q98_00250 | -
Cellobiose Glucohydrolase | CELB + H2O <=> 2 beta-D-Glucose | cytosol | 3.2.1.21 | fsa:C5Q98_05595 or fsa:C5Q98_06895 or fsa:C5Q98_00250 | -
Isomaltose 6-alpha-D-glucanohydrolase | Brachiose + H2O <=> beta-D-Glucose + ALPHA-D-GLUCOSE | cytosol | 3.2.1.10 | cbe:Cbei_0735 | -
Cellobiose:Phosphate Alpha-D-Glucosyltransferase | Glucose-1-phosphate + beta-D-Glucose => Phosphate + beta-Cellobiose | cytosol | 2.4.1.20 | fsa:C5Q98_07210 | -
maltose glucohydrolase | Maltose + H2O <=> 2 ALPHA-D-GLUCOSE | cytosol | 3.2.1.20 | bfb:VU15_05805 or pbp:STSP1_01651 or pola:BXQ17_13730 | -
R06088 | H2O + Sucrose <=> FRUCTOSE + ALPHA-D-GLUCOSE | cytosol | 3.2.1.20, 3.2.1.26, 3.2.1.48 | bfb:VU15_05805 or pbp:STSP1_01651 or pola:BXQ17_13730 | -
Maltose:phosphate 1-beta-D-glucosyltransferase | beta-D-Glucose 1-phosphate + ALPHA-D-GLUCOSE => Phosphate + Maltose | cytosol | 2.4.1.8 | fpf:DCC35_10460 | -
Protein-N(pai)-phosphohistidine:sugar N(pai)-phosphotransferase | Maltose + Protein N-pros-phosphohistidine <=> maltose-6-phosphate + Protein histidine | cytosol | 2.7.1.69 | fsa:C5Q98_03275 | -
rxn11965 | TRHL + Protein N-pros-phosphohistidine <=> Trehalose 6-phosphate + Protein histidine | cytosol | 2.7.1.69 | bkw:BkAM31D_03260 or fsa:C5Q98_03275 | -
Hexokinase | ATP + FRUCTOSE <=> 6-O-phosphonato-beta-D-fructofuranose + ADP + H+ | cytosol | 2.7.1.1, 2.7.1.4 | fsa:C5Q98_06700 or fsa:C5Q98_04735 | -
beta-D-Glucose 1-phosphate 1,6-phosphomutase | beta-D-Glucose 1-phosphate <=> beta-D-Glucose 6-phosphate | cytosol | 5.4.2.6 | fsa:C5Q98_05655 | -
Sucrose:Phosphate Alpha-D-Glucosyltransferase | Phosphate + Sucrose <=> D-Fructose + Glucose-1-phosphate | cytosol | 2.4.1.7 | jeh:EJN90_09285 | -
1,4-alpha-D-Glucan:orthophosphate alpha-D-glucosyltransferase | Amylose + Glucose-1-phosphate <=> Starch + Phosphate | cytosol | 2.4.1.1 | fsa:C5Q98_04485 or fsa:C5Q98_03360 or fsa:C5Q98_04490 or fsa:C5Q98_05640 or pfu:PF1108 | -
Adenosine Diphosphate Glucose Pyrophosphorylase | ATP + Glucose-1-phosphate => ADPglucose + PPi | cytosol | 2.7.7.27 | fsa:C5Q98_02190 or fsa:C5Q98_02185 | -
UDP glucuronic epimerase | UDPglucuronate <=> UDPgalacturonate | cytosol | 5.1.3.6 | fsa:C5Q98_00730 | -

Genes: fsa:C5Q98_05595, fsa:C5Q98_06895, fsa:C5Q98_00250, fsa:C5Q98_05655, jeh:EJN90_09285, bfb:VU15_05805, pbp:STSP1_01651, pola:BXQ17_13730, fsa:C5Q98_04485, fsa:C5Q98_03360, fsa:C5Q98_04490, fsa:C5Q98_05640, pfu:PF1108, fsa:C5Q98_06700, fsa:C5Q98_04735, fpf:DCC35_10460, fsa:C5Q98_02190, fsa:C5Q98_02185, fsa:C5Q98_00730, bkw:BkAM31D_03260, fsa:C5Q98_03275, cbe:Cbei_0735, fsa:C5Q98_07210

Subsystem: Starch and sucrose metabolism